Organism: Streptomyces atratus. Proteins placed by automatic annotation (unreviewed entries).

Member: pyridoxal 5'-phosphate synthase (glutamine hydrolyzing) (EC 4.3.3.6). Genes: pdxS (SAMN02787144_1003340, A0A1K1XK14)
  aldehydo-D-ribose 5-phosphate + D-glyceraldehyde 3-phosphate + L-glutamine = pyridoxal 5'-phosphate + L-glutamate + phosphate + 3 H2O + H(+) [RHEA:31507]
Member: pyridoxal 5'-phosphate synthase (glutamine hydrolyzing) (EC 4.3.3.6); glutaminase (EC 3.5.1.2). Genes: pdxT (SAMN02787144_1003341, A0A1K1XIR3)
  aldehydo-D-ribose 5-phosphate + D-glyceraldehyde 3-phosphate + L-glutamine = pyridoxal 5'-phosphate + L-glutamate + phosphate + 3 H2O + H(+) [RHEA:31507]
  L-glutamine + H2O = L-glutamate + NH4(+) [RHEA:15889]

Pathway: pyridoxal 5'-phosphate biosynthesis (cofactor biosynthesis) in Streptomyces atratus.
